Organism: Porphyromonas loveana. Proteins placed by automatic annotation (unreviewed entries).

Sub-pathway: L-threonine from L-aspartate
Step 1 of 5: aspartate kinase (EC 2.7.2.4). Genes: C7382_1162 (A0A2U1F769)
  L-aspartate + ATP = 4-phospho-L-aspartate + ADP [RHEA:23776]
Step 2 of 5: aspartate-semialdehyde dehydrogenase (EC 1.2.1.11). Genes: asd (C7382_1044, A0A2U1FKL2)
  L-aspartate 4-semialdehyde + phosphate + NADP(+) = 4-phospho-L-aspartate + NADPH + H(+) [RHEA:24284]

Pathway: L-threonine biosynthesis (amino-acid biosynthesis) in Porphyromonas loveana.
